Organism: Marchantia polymorpha
Source: MapMan bin assignment (MapMan store resource 538)

Genes assigned to this bin (1):
- mapoly0001s0158

MapMan bin: Lipid metabolism > fatty acid metabolism > endoplasmic reticulum-localized fatty acid elongase (FAE) system > fatty acid elongation complex > enoyl-CoA reductase (ECR)
Identifier: 5.1.6.1.5
Parent bin: Lipid metabolism > fatty acid metabolism > endoplasmic reticulum-localized fatty acid elongase (FAE) system > fatty acid elongation complex
